Target: Nfxl1
Organism: Rattus norvegicus (translated from human by orthology)
Identifier: A0A0G2KAF4

Regulation collected from pathway and interaction resources:
A0A0G2JSI8 regulates transcription of Nfxl1 [HTRIdb; PMID 20610535]